UMP biosynthesis via salvage pathway in Desulfopila aestuarii DSM 18488

Class: Pyrimidine metabolism. Proteins placed by automatic annotation (unreviewed entries).

Sub-pathway: UMP from uracil
Step 1 of 1: uracil phosphoribosyltransferase (EC 2.4.2.9). Genes: upp (SAMN02745220_02817, A0A1M7Y9R9)
  UMP + diphosphate = 5-phospho-alpha-D-ribose 1-diphosphate + uracil [RHEA:13017]

Sub-pathway: UMP from uridine
Step 1 of 1: uridine/cytidine kinase (EC 2.7.1.48). Genes: udk (SAMN02745220_01756, A0A1M7Y4C7)
  cytidine + ATP = CMP + ADP + H(+) [RHEA:24674]
  uridine + ATP = UMP + ADP + H(+) [RHEA:16825]
